MapMan bin: Cell cycle organisation > DNA replication > elongation > DNA polymerase delta complex > component POLD2
Species: Daucus carota
Database: MapMan bin assignment (PLAZA 5.0)
Identifier: 13.2.3.2.2
Parent bin: Cell cycle organisation > DNA replication > elongation > DNA polymerase delta complex

Genes assigned to this bin (1):
- DCAR_017009
